Thiamine diphosphate biosynthesis in Mahella australiensis 50-1 BON

Class: Cofactor biosynthesis. Proteins placed by automatic annotation (unreviewed entries).

Sub-pathway: 4-methyl-5-(2-phosphoethyl)-thiazole from 5-(2-hydroxyethyl)-4-methylthiazole
Step 1 of 1: hydroxyethylthiazole kinase (EC 2.7.1.50). Genes: thiM (Mahau_2045, F4A2F5)
  5-(2-hydroxyethyl)-4-methylthiazole + ATP = 4-methyl-5-(2-phosphooxyethyl)-thiazole + ADP + H(+) [RHEA:24212]

Sub-pathway: thiamine phosphate from 4-amino-2-methyl-5-diphosphomethylpyrimidine and 4-methyl-5-(2-phosphoethyl)-thiazole
Step 1 of 1: thiamine phosphate synthase (EC 2.5.1.3). Genes: thiE (Mahau_2043, F4A2F3)
  2-(2-carboxy-4-methylthiazol-5-yl)ethyl phosphate + 4-amino-2-methyl-5-(diphosphooxymethyl)pyrimidine + 2 H(+) = thiamine phosphate + CO2 + diphosphate [RHEA:47848]
  2-[(2R,5Z)-2-carboxy-4-methylthiazol-5(2H)-ylidene]ethyl phosphate + 4-amino-2-methyl-5-(diphosphooxymethyl)pyrimidine + 2 H(+) = thiamine phosphate + CO2 + diphosphate [RHEA:47844]
  4-methyl-5-(2-phosphooxyethyl)-thiazole + 4-amino-2-methyl-5-(diphosphooxymethyl)pyrimidine + H(+) = thiamine phosphate + diphosphate [RHEA:22328]

Not placed at a step:
Member: tRNA uracil 4-sulfurtransferase (EC 2.8.1.4). Genes: thiI (Mahau_1694, F4A041)
  [ThiI sulfur-carrier protein]-S-sulfanyl-L-cysteine + a uridine in tRNA + 2 reduced [2Fe-2S]-[ferredoxin] + ATP + H(+) = [ThiI sulfur-carrier protein]-L-cysteine + a 4-thiouridine in tRNA + 2 oxidized [2Fe-2S]-[ferredoxin] + AMP + diphosphate [RHEA:24176]
  [ThiS sulfur-carrier protein]-C-terminal Gly-Gly-AMP + S-sulfanyl-L-cysteinyl-[cysteine desulfurase] + AH2 = [ThiS sulfur-carrier protein]-C-terminal-Gly-aminoethanethioate + L-cysteinyl-[cysteine desulfurase] + A + AMP + 2 H(+) [RHEA:43340]
Member: phosphomethylpyrimidine synthase (EC 4.1.99.17). Genes: thiC (Mahau_2046, F4A2F6)
  5-amino-1-(5-phospho-beta-D-ribosyl)imidazole + S-adenosyl-L-methionine = 4-amino-2-methyl-5-(phosphooxymethyl)pyrimidine + CO + 5'-deoxyadenosine + formate + L-methionine + 3 H(+) [RHEA:24840]
